Proteasomal Pup-dependent pathway in Nocardiopsis dassonvillei subsp. dassonvillei DSM 43111

Class: Protein degradation. Proteins placed by automatic annotation (unreviewed entries).

Other members. Genes: pup (Ndas_1494, D7B3W3), prcB (Ndas_1495, D7B3W4), prcA (Ndas_1496, D7B3W5), pafA (Ndas_1497, D7B3W6)
